Pathway: Flagellar assembly - Tolumonas auensis
KEGG pathway tau02040
Organism: Tolumonas auensis (Prokaryotes > Bacteria > other Gammaproteobacteria > Tolumonas)
Projected from a reference pathway through KEGG orthologs, so not all of it need apply to this organism.
Class: Cellular Processes > Cell motility

Genes:
  Tola_2671: RNA polymerase primary sigma factor [K03086]
  Tola_2938: RNA polymerase sigma-54 factor [K03092]
